EMBL GEMs Tepidibacter formicigenes DSM 15518: NAD Metabolism
Organism: Tepidibacter formicigenes DSM 15518
3 reactions and 4 genes.
The model file names no subsystems; reactions are grouped by the subsystem or pathway that their identifiers have in BiGG, VMH, KEGG or MetaCyc, so a group may be only a fragment of its pathway.

reaction | equation | compartment | EC | gene rule | PMID
Nicotinate-mononucleotide adenylyltransferase | ATP + Deamino-NAD+ + L-Glutamine + H2O => AMP + L-Glutamate + H+ + NAD+ + Diphosphate | cytosol | 6.3.5.1 | WP_072889980.1 | -
Nicotinamide ribonucleotide phosphohydrolase | H2O + NMN => Phosphate + N Ribosylnicotinamide C11H15N2O5 | cytosol | 3.1.3.5 | WP_072886645.1 or WP_072887614.1 | -
Purine nucleoside phosphorylase | Phosphate + N Ribosylnicotinamide C11H15N2O5 <=> H+ + Nicotinamide + Alpha-D-Ribose 1-phosphate | cytosol | 2.4.2.1 | WP_072886999.1 | -

Genes: WP_072889980.1, WP_072886645.1, WP_072887614.1, WP_072886999.1